Gnas
Organism: Rattus norvegicus (translated from human by orthology)
Evidence: text mining, prediction, high-throughput screens or automatic expansion of pathway diagrams; not curated as such by hand
Identifier: Q63803
Protein name: Guanine nucleotide-binding protein G(s) subunit alpha isoforms XLas

Text-mined or predicted regulation:
1. Transcription factors without a cited paper, each regulates transcription of Gnas: A0A8I5ZMQ8 [HOCOMOCO, JASPAR, PAZAR, DoRothEA confidence C]; A0A8I6AMA1, A6HL66, A6I0N3, A6K2T4, A6KCI3, Bcl11a, Bcl6, Creb1, Crem, Foxj2, Hbp1, Kdm5b, Max, Maz, Mbd2, Mbd3, Myc, Neurod1, Nfatc1, Pax5, Pax6, Rara, Smad5, Sox9, Sp1, Tbp, Tfap2a, Zfx, Zhx2, Zkscan1 [ReMap, DoRothEA confidence D]; A6IHU9 [JASPAR, PAZAR, DoRothEA confidence C]; Atf2, Foxp2 [HOCOMOCO, ReMap, DoRothEA confidence C]; E2f6 [JASPAR, ReMap, DoRothEA confidence C]; Egr1, Esr1, Ets1, Fos, Foxa1, Foxp1, Gata3, Mitf, Tfap2c [PAZAR, DoRothEA confidence D]; Ep300 [ENCODE-distal]; Suz12, Taf1 [ENCODE-proximal]